A KEGG organism pathway
Organism: Thermodesulfovibrio obliviosus (Prokaryotes > Bacteria > Nitrospirota > Thermodesulfovibrio)
The steps and any description are KEGG's general ones. This genome's genes are matched to them by orthology.
Only part of this genome's gene assignments is listed here.

[Genes]
  mnmA (V4D31_07935): tRNA-uridine 2-sulfurtransferase [K00566; EC 2.8.1.13]
  thiS (V4D31_08545): sulfur carrier protein [K03154]
  moaC (V4D31_06520): cyclic pyranopterin monophosphate synthase [K03637; EC 4.6.1.17]
  moaA (V4D31_09360): GTP 3',8-cyclase [K03639; EC 4.1.99.22]

This pathway is Sulfur relay system - Thermodesulfovibrio obliviosus.
KEGG pathway tob04122
Class: Genetic Information Processing > Folding, sorting and degradation
